Primary bile acid biosynthesis in unclassified Clostridiales 5 (metagenomic species pangenome msp_0317)
Subsystem of Gut microbiome atlas model msp_0317, a genome-scale metabolic model of unclassified Clostridiales 5 (metagenomic species pangenome msp_0317). It holds 8 reactions.
The model file names no subsystems; reactions are grouped by the subsystem or pathway that their identifiers have in BiGG, VMH, KEGG or MetaCyc, so a group may be only a fragment of its pathway.

- H2O + Taurocholate <=> Taurine + Cholate in the cytosol. Taurocholate amidohydrolase (EC 3.5.1.24), no gene assigned.
- H2O + Taurochenodeoxycholate <=> Taurine + Chenodiol in the cytosol. chenodeoxycholoyltaurine amidohydrolase (EC 3.5.1.24, 3.5.1.74), no gene assigned.
- H2O + Glycochenodeoxycholate <=> Glycine + Chenodiol in the cytosol. Glycochenodeoxycholate amidohydrolase (EC 3.5.1.24), no gene assigned.
- H2O + Glycocholate <=> Glycine + Cholate in the cytosol. Glycocholate amidohydrolase (EC 3.5.1.24), no gene assigned.
- NADH + H+ + 7alpha-Hydroxy-5beta-cholestan-3-one => NAD + 5beta-Cholestane-3alpha,7alpha-diol in the cytosol. 3alpha,7alpha-Dihydroxy-5beta-cholestane:NAD+ oxidoreductase (EC 1.1.1.50, 1.1.1.53), no gene assigned.
- NADPH + H+ + 7alpha-Hydroxy-5beta-cholestan-3-one => NADP + 5beta-Cholestane-3alpha,7alpha-diol in the cytosol. 3alpha,7alpha-Dihydroxy-5beta-cholestane:NADP+ oxidoreductase (EC 1.1.1.50, 1.1.1.53), no gene assigned.
- NADH + H+ + 7alpha,12alpha-Dihydroxy-5beta-cholestan-3-one => NAD + 3alpha,7alpha,12alpha-Trihydroxycoprostane in the cytosol. 3alpha,7alpha,12alpha-Trihydroxy-5beta-cholestane:NAD+ (EC 1.1.1.50, 1.1.1.53), no gene assigned.
- NADPH + H+ + 7alpha,12alpha-Dihydroxy-5beta-cholestan-3-one => NADP + 3alpha,7alpha,12alpha-Trihydroxycoprostane in the cytosol. 3alpha,7alpha,12alpha-Trihydroxy-5beta-cholestane:NADP+ (EC 1.1.1.50, 1.1.1.53), no gene assigned.